One subsystem of KBase model GCF_000251105.1, a genome-scale metabolic model of Methanocella conradii HZ254: 8 reactions and 14 genes.
The model file names no subsystems; reactions are grouped by the subsystem or pathway that their identifiers have in BiGG, VMH, KEGG or MetaCyc, so a group may be only a fragment of its pathway.

1. acetyl-CoA:3-methyl-2-oxobutanoate C-acetyltransferase (thioester-hydrolysing, carboxymethyl-forming), EC 2.3.3.13, 4.1.3.12
   H2O + Acetyl-CoA + 3-Methyl-2-oxobutanoate -> CoA + H+ + 2-Isopropylmalate  (cytosol)
   Genes: MTC_RS06915 and MTC_RS07775 and MTC_RS01100

2. 2-Isopropylmalate hydro-lyase, EC 4.2.1.33
   2-Isopropylmalate <-> H2O + 2-Isopropylmaleate  (cytosol)
   Genes: (MTC_RS02890 and MTC_RS10770 and MTC_RS07765) or (MTC_RS10775 and MTC_RS02885 and MTC_RS07770) or (MTC_RS10770 and MTC_RS07765 and MTC_RS10775 and MTC_RS02885 and MTC_RS07770 and MTC_RS02890)

3. 3-Isopropylmalate hydro-lyase, EC 4.2.1.33
   3-Isopropylmalate <-> H2O + 2-Isopropylmaleate  (cytosol)
   Genes: (MTC_RS02890 and MTC_RS10770 and MTC_RS07765) or (MTC_RS10775 and MTC_RS02885 and MTC_RS07770) or (MTC_RS10770 and MTC_RS07765 and MTC_RS10775 and MTC_RS02885 and MTC_RS07770 and MTC_RS02890)

4. (S)-2-Aceto-2-hydroxybutanoate:NADP+ oxidoreductase (isomerizing), EC 1.1.1.86, 5.4.99.3
   2-Aceto-2-hydroxybutanoate <-> (R)-3-Hydroxy-3-methyl-2-oxopentanoate  (cytosol)
   Genes: ilvC

5. (R)-2,3-Dihydroxy-3-methylpentanoate:NADP+ oxidoreductase (isomerizing), EC 1.1.1.86
   NADP + 2,3-Dihydroxy-3-methylvalerate <-> NADPH + H+ + (R)-3-Hydroxy-3-methyl-2-oxopentanoate  (cytosol)
   Genes: ilvC

6. 3-Isopropylmalate:NAD+ oxidoreductase, EC 1.1.1.85
   NAD + 3-Isopropylmalate <-> NADH + H+ + 2-isopropyl-3-oxosuccinate  (cytosol)
   Genes: MTC_RS06735 and MTC_RS07760 and MTC_RS02895

7. (R)-2,3-Dihydroxy-3-methylpentanoate hydro-lyase, EC 4.2.1.9
   2,3-Dihydroxy-3-methylvalerate -> H2O + 3MOP  (cytosol)
   Genes: ilvD and ilvD

8. (R)-2,3-Dihydroxy-3-methylbutanoate:NADP+ oxidoreductase (isomerizing), EC 1.1.1.86
   NADP + 2,3-Dihydroxy-isovalerate <-> NADPH + H+ + 2-Oxo-3-hydroxyisovalerate  (cytosol)
   Genes: ilvC

Genes: MTC_RS06915, MTC_RS07775, MTC_RS01100, ilvC, MTC_RS02890, MTC_RS10770, MTC_RS07765, MTC_RS10775, MTC_RS02885, MTC_RS07770, MTC_RS06735, MTC_RS07760, MTC_RS02895, ilvD

Subsystem: Valine, leucine and isoleucine biosynthesis